MapMan bin: Carbohydrate metabolism > nucleotide sugar biosynthesis > UDP-N-acetylglucosamine biosynthesis > de novo biosynthesis > glutamine:fructose-6-phosphate amidotransferase
Species: Oryza sativa Japonica Group
Database: MapMan bin assignment (MapMan store resource 541)
Identifier: 3.13.9.1.1
Parent bin: Carbohydrate metabolism > nucleotide sugar biosynthesis > UDP-N-acetylglucosamine biosynthesis > de novo biosynthesis

Genes assigned to this bin (2):
- LOC4349694 (glutamine--fructose-6-phosphate aminotransferase [isomerizing] 1)
- LOC4351413 (glutamine--fructose-6-phosphate aminotransferase [isomerizing] 1)
